Organism: Ascaris lumbricoides. Proteins placed by automatic annotation (unreviewed entries).

Other members. Genes: A0A0M3I247, A0A0M3I4D3

Pathway: tetrahydrobiopterin biosynthesis (cofactor biosynthesis) in Ascaris lumbricoides.
